(S)-3-hydroxy-3-methylglutaryl-CoA degradation in Ophiocordyceps australis

Class: Metabolic intermediate metabolism. Proteins placed by automatic annotation (unreviewed entries).

Sub-pathway: acetoacetate from (S)-3-hydroxy-3-methylglutaryl-CoA
Step 1 of 1: hydroxymethylglutaryl-CoA lyase (EC 4.1.3.4). Genes: CDD81_7490 (A0A2C5YAB1), CDD82_2073 (A0A2C5ZVC1)
  (3S)-3-hydroxy-3-methylglutaryl-CoA = acetoacetate + acetyl-CoA [RHEA:24404]
